UDP-alpha-D-glucuronate biosynthesis in Solidesulfovibrio carbinolicus

Class: Nucleotide-sugar biosynthesis. Proteins placed by automatic annotation (unreviewed entries).

Sub-pathway: UDP-alpha-D-glucuronate from UDP-alpha-D-glucose
Step 1 of 1: UDP-glucose 6-dehydrogenase (EC 1.1.1.22). Genes: C3Y92_12650 (A0A4P6I2H5)
  UDP-alpha-D-glucose + 2 NAD(+) + H2O = UDP-alpha-D-glucuronate + 2 NADH + 3 H(+) [RHEA:23596]
